Protein homeostasis > ubiquitin-proteasome system > ubiquitin-fold protein conjugation > Cullin-based ubiquitylation complexes > CUL4-DDB1 E3 ubiquitin ligase complexes > substrate adaptor activities > COP1-SPA substrate adaptor subcomplex > component COP1
Arabidopsis thaliana, MapMan bin assignment (MapMan store resource 532)

Identifier: 19.2.2.8.3.4.4.1
Parent bin: Protein homeostasis > ubiquitin-proteasome system > ubiquitin-fold protein conjugation > Cullin-based ubiquitylation complexes > CUL4-DDB1 E3 ubiquitin ligase complexes > substrate adaptor activities > COP1-SPA substrate adaptor subcomplex

Genes assigned to this bin (1):
- COP1 (Transducin/WD40 repeat-like superfamily protein)
